One subsystem of EMBL GEMs Microbacterium mangrovi MUSC 115, a genome-scale metabolic model of Microbacterium mangrovi MUSC 115: 90 reactions and 81 genes.
The model file names no subsystems; reactions are grouped by the subsystem or pathway that their identifiers have in BiGG, VMH, KEGG or MetaCyc, so a group may be only a fragment of its pathway.

1. 2  hydroxymethyl phenol transport inout via proton symport
   H+ [extracellular space] + 2 Hydroxymethyl phenol [extracellular space] <=> H+ [cytosol] + 2 Hydroxymethyl phenol [cytosol]

2. 2 Phosphoglycolate transport inout via proton symport
   H+ [extracellular space] + 2-Phosphoglycolate [extracellular space] <=> 2-Phosphoglycolate [cytosol] + H+ [cytosol]

3. L arabinitol transport via passive diffusion
   L Arabinitol [extracellular space] <=> L Arabinitol [cytosol]

4. Adenosine transport in via proton symport
   Adenosine [extracellular space] + H+ [extracellular space] => Adenosine [cytosol] + H+ [cytosol]
   Genes: WP_039400750.1

5. L-arabinose transport via ABC system, EC 3.6.3.17
   ATP [cytosol] + H2O [cytosol] + L-Arabinose [extracellular space] => ADP [cytosol] + L-Arabinose [cytosol] + H+ [cytosol] + Phosphate [cytosol]
   Genes: WP_039403121.1 or (WP_039402536.1 and WP_052226914.1 and WP_082008393.1)

6. L-arabinose transport via proton symport
   L-Arabinose [extracellular space] + H+ [extracellular space] <=> L-Arabinose [cytosol] + H+ [cytosol]
   Genes: WP_039394077.1

7. Arbutin transport via PEPPyr PTS
   Phosphoenolpyruvate [cytosol] + Arbutin [extracellular space] => Arbutin 6-phosphate [cytosol] + Pyruvate [cytosol]

8. L asparagine reversible transport via proton symport
   L-Asparagine [extracellular space] + H+ [extracellular space] <=> L-Asparagine [cytosol] + H+ [cytosol]
   Genes: WP_052226833.1

9. Beta Alanine transport in via proton symport
   Beta-Alanine [extracellular space] + H+ [extracellular space] => Beta-Alanine [cytosol] + H+ [cytosol]
   Genes: WP_039397118.1

10. Calcium efflux  via ABC system, EC 3.6.3, 3.6.3.8
   ATP [cytosol] + Calcium [cytosol] + H2O [cytosol] => ADP [cytosol] + H+ [cytosol] + Phosphate [cytosol] + Calcium [extracellular space]
   Genes: WP_039395017.1

11. Cadmium transport out via ABC system, EC 3.6.3.46
   ATP [cytosol] + Cadmium [cytosol] + H2O [cytosol] => ADP [cytosol] + H+ [cytosol] + Phosphate [cytosol] + Cadmium [extracellular space]
   Genes: WP_039397219.1

12. Cadminum transport out via antiport
   Cadmium [cytosol] + H+ [extracellular space] + Potassium [extracellular space] => H+ [cytosol] + Potassium [cytosol] + Cadmium [extracellular space]
   Genes: WP_039399366.1

13. Oligo-cellulose (6) transport via ABC system
   ATP [cytosol] + H2O [cytosol] + Cellulose (n=6 repeating units) [extracellular space] => ADP [cytosol] + H+ [cytosol] + Phosphate [cytosol] + Cellulose (n=6 repeating units) [cytosol]

14. Choline transport via ABC system
   ATP [cytosol] + H2O [cytosol] + Choline [extracellular space] => ADP [cytosol] + Choline [cytosol] + H+ [cytosol] + Phosphate [cytosol]
   Genes: WP_039397092.1 and WP_039397094.1 and WP_039397096.1 and WP_052226448.1

15. Choline sulfate transport in via ABC system
   ATP [cytosol] + H2O [cytosol] + Choline sulfate [extracellular space] => ADP [cytosol] + H+ [cytosol] + Phosphate [cytosol] + Choline sulfate [cytosol]

16. Chloride transport via proton antiport (2:1) (periplasm)
   H+ [cytosol] + 2 Chloride [extracellular space] <=> 2 Chloride [cytosol] + H+ [extracellular space]

17. Cytosine transport in via proton symport
   Cytosine [extracellular space] + H+ [extracellular space] => Cytosine [cytosol] + H+ [cytosol]
   Genes: WP_039396021.1 or WP_039398537.1 or WP_039400750.1

18. 1-deoxy-d-xyluose transport
   1-deoxy-D-xylulose [extracellular space] <=> 1-deoxy-D-xylulose [periplasm]
   Genes: WP_039402745.1

19. Iron (II) transport via ABC system
   ATP [cytosol] + H2O [cytosol] + Fe2+ [extracellular space] => ADP [cytosol] + Fe2+ [cytosol] + H+ [cytosol] + Phosphate [cytosol]
   Genes: WP_039396964.1 or (WP_039394164.1 and WP_039400386.1)

20. Iron (III) transport via ABC system, EC 3.6.3.30
   ATP [cytosol] + H2O [cytosol] + Fe3+ [extracellular space] => ADP [cytosol] + Fe3+ [cytosol] + H+ [cytosol] + Phosphate [cytosol]
   Genes: WP_039394164.1 and WP_039400386.1

21. Ferric iron uptake, plasma membrane
   Fe3+ [extracellular space] => Fe3+ [cytosol]
   Genes: WP_039401858.1 and WP_039401862.1 and WP_052226904.1

22. Folate transport via proton simport
   H+ [extracellular space] + Folate [extracellular space] <=> H+ [cytosol] + Folate [cytosol]

23. D-fructose transport via PEP:Pyr PTS
   Phosphoenolpyruvate [cytosol] + D-Fructose [extracellular space] => D-Fructose 1-phosphate [cytosol] + Pyruvate [cytosol]
   Genes: WP_039396471.1 or (WP_039396467.1 and WP_039396469.1 and WP_039396471.1)

24. D-fructose transport in via proton symport (periplasm)
   D-Fructose [periplasm] + H+ [periplasm] => D-Fructose [cytosol] + H+ [cytosol]
   Genes: WP_039397104.1

25. Fumarate reversible transport via symport
   Fumarate [extracellular space] + H+ [extracellular space] <=> Fumarate [cytosol] + H+ [cytosol]
   Genes: WP_052226482.1

26. D-galactose transport via ABC system, EC 3.6.3.17
   ATP [cytosol] + H2O [cytosol] + D-Galactose [extracellular space] => ADP [cytosol] + D-Galactose [cytosol] + H+ [cytosol] + Phosphate [cytosol]
   Genes: WP_039394637.1 and WP_039397192.1 and WP_039401528.1

27. D galactose transport in via proton symport
   D-Galactose [extracellular space] + H+ [extracellular space] => D-Galactose [cytosol] + H+ [cytosol]
   Genes: WP_039394077.1 or WP_039397285.1

28. Galactitol transport via PEP:Pyr PTS
   Phosphoenolpyruvate [cytosol] + Galactitol [extracellular space] => Galactitol 1-phosphate [cytosol] + Pyruvate [cytosol]

29. D-galacturonate transport via proton symport, reversible
   D-Galacturonate [extracellular space] + H+ [extracellular space] <=> D-Galacturonate [cytosol] + H+ [cytosol]
   Genes: WP_039398060.1

30. D-glucose transport via ABC system, EC 3.6.3.17
   ATP [cytosol] + H2O [cytosol] + D-Glucose [extracellular space] => ADP [cytosol] + D-Glucose [cytosol] + H+ [cytosol] + Phosphate [cytosol]
   Genes: (WP_039394637.1 and WP_039397192.1 and WP_039401528.1) or (WP_039397332.1 and WP_039400965.1 and WP_039400969.1)

31. D-gluconate transport via proton symport, reversible
   D-Gluconate [extracellular space] + H+ [extracellular space] <=> D-Gluconate [cytosol] + H+ [cytosol]

32. D-glucuronate transport via proton symport, reversible
   D-Glucuronate [extracellular space] + H+ [extracellular space] <=> D-Glucuronate [cytosol] + H+ [cytosol]
   Genes: WP_039398060.1

33. L-glutamate transport via ABC system, EC 3.6.3.21
   ATP [cytosol] + H2O [cytosol] + L-Glutamate [extracellular space] => ADP [cytosol] + L-Glutamate [cytosol] + H+ [cytosol] + Phosphate [cytosol]
   Genes: WP_039399393.1 and WP_052226531.1

34. Glucan transport via ATP transporter
   ATP [cytosol] + H2O [cytosol] + Beta-1,3/1,4-glucan (Barley, n=6, Glc beta1->3,4 Glc) [extracellular space] => ADP [cytosol] + H+ [cytosol] + Phosphate [cytosol] + Beta-1,3/1,4-glucan (Barley, n=6, Glc beta1->3,4 Glc) [cytosol]

35. Glucan transport via ATP transporter
   ATP [cytosol] + H2O [cytosol] + Beta-1,3/1,4-glucan (Barley, n=4, Glc beta1->3,4 Glc) [extracellular space] => ADP [cytosol] + H+ [cytosol] + Phosphate [cytosol] + Beta-1,3/1,4-glucan (Barley, n=4, Glc beta1->3,4 Glc) [cytosol]

36. Glycine betaine transport via ABC system
   ATP [cytosol] + H2O [cytosol] + Glycine betaine [extracellular space] => ADP [cytosol] + Glycine betaine [cytosol] + H+ [cytosol] + Phosphate [cytosol]
   Genes: WP_039397092.1 and WP_039397094.1 and WP_039397096.1 and WP_052226448.1

37. Glycine betaine transport via proton symport, reversible
   Glycine betaine [extracellular space] + H+ [extracellular space] <=> Glycine betaine [cytosol] + H+ [cytosol]

38. Sn-Glycerol 3-phosphate transport via ABC system, EC 3.6.3.20
   ATP [cytosol] + H2O [cytosol] + Glycerol 3-phosphate [extracellular space] => ADP [cytosol] + Glycerol 3-phosphate [cytosol] + H+ [cytosol] + Phosphate [cytosol]
   Genes: WP_039400981.1 and WP_052226913.1 and WP_052226977.1

39. Glycerol transport via uniport (facilitated diffusion)
   Glycerol [extracellular space] => Glycerol [cytosol]
   Genes: WP_039398220.1

40. Hexadecanoate transport via proton symport
   H+ [periplasm] + Hexadecanoate (n-C16:0) [periplasm] => H+ [cytosol] + Hexadecanoate (n-C16:0) [cytosol]
   Genes: WP_082008020.1

41. Hexanesulfonate transport via ABC system
   ATP [cytosol] + H2O [cytosol] + Hexanesulfonate [extracellular space] => ADP [cytosol] + H+ [cytosol] + Phosphate [cytosol] + Hexanesulfonate [cytosol]

42. L histidine reversible transport via proton symport
   H+ [extracellular space] + L-Histidine [extracellular space] <=> H+ [cytosol] + L-Histidine [cytosol]
   Genes: WP_039397579.1

43. Hydroquinone transport inout via proton symport
   H+ [extracellular space] + Hydroquinone [extracellular space] <=> H+ [cytosol] + Hydroquinone [cytosol]

44. Inosine transport in via proton symport
   H+ [extracellular space] + Inosine [extracellular space] => H+ [cytosol] + Inosine [cytosol]
   Genes: WP_039400750.1

45. Inositol transport in via proton symport
   H+ [extracellular space] + Myo-Inositol [extracellular space] <=> H+ [cytosol] + Myo-Inositol [cytosol]
   Genes: WP_039398794.1 or WP_052226790.1

46. Potassium transport via uniport (facilitated diffusion)
   Potassium [extracellular space] => Potassium [cytosol]
   Genes: WP_052226483.1

47. Lactose transport via ABC system (import)
   ATP [cytosol] + H2O [cytosol] + Lactose [extracellular space] => ADP [cytosol] + H+ [cytosol] + Lactose [cytosol] + Phosphate [cytosol]
   Genes: WP_039402724.1 and WP_052226977.1 and WP_082008322.1

48. L LACt3
   L-Lactate [cytosol] + H+ [extracellular space] => H+ [cytosol] + L-Lactate [extracellular space]
   Genes: WP_082008397.1

49. Laminoribiose transport via ABC-transporter
   ATP [cytosol] + H2O [cytosol] + Laminaribiose [extracellular space] => ADP [cytosol] + H+ [cytosol] + Phosphate [cytosol] + Laminaribiose [cytosol]
   Genes: WP_039394637.1 and WP_039397192.1 and WP_039401528.1

50. L malate reversible transport via proton symport
   H+ [extracellular space] + L-Malate [extracellular space] <=> H+ [cytosol] + L-Malate [cytosol]
   Genes: WP_052226482.1

51. Maltose transport via ABC system, EC 3.6.3.19
   ATP [cytosol] + H2O [cytosol] + Maltose [extracellular space] => ADP [cytosol] + H+ [cytosol] + Maltose [cytosol] + Phosphate [cytosol]
   Genes: (WP_039394637.1 and WP_039397192.1 and WP_039401528.1) or (WP_039397332.1 and WP_039400965.1 and WP_039400969.1)

52. MALTHPabc
   ATP [cytosol] + H2O [cytosol] + Maltoheptaose [extracellular space] => ADP [cytosol] + H+ [cytosol] + Maltoheptaose [cytosol] + Phosphate [cytosol]
   Genes: WP_039397332.1 and WP_039400965.1 and WP_039400969.1

53. Maltotriose transport via ABC system, EC 3.6.3
   ATP [cytosol] + H2O [cytosol] + Maltotriose [extracellular space] => ADP [cytosol] + H+ [cytosol] + Maltotriose [cytosol] + Phosphate [cytosol]
   Genes: WP_039394637.1 and WP_039397192.1 and WP_039401528.1

54. Mannotetraose transport via ABC transporter
   ATP [cytosol] + H2O [cytosol] + Mannotetraose [extracellular space] => ADP [cytosol] + H+ [cytosol] + Phosphate [cytosol] + Mannotetraose [cytosol]

55. Melibiose transport via ABC system (import)
   ATP [cytosol] + H2O [cytosol] + Melibiose [extracellular space] => ADP [cytosol] + H+ [cytosol] + Melibiose [cytosol] + Phosphate [cytosol]
   Genes: WP_039394637.1 and WP_039397192.1 and WP_039401528.1

56. L-methionine transport via ABC system
   ATP [cytosol] + H2O [cytosol] + L-Methionine [extracellular space] => ADP [cytosol] + H+ [cytosol] + L-Methionine [cytosol] + Phosphate [cytosol]
   Genes: WP_039403452.1 and WP_039403455.1 and WP_039403457.1

57. Magnesium transport in/out via permease (no H+)
   Magnesium [extracellular space] => Magnesium [cytosol]
   Genes: WP_039396386.1 or WP_039396880.1 or WP_039399858.1

58. Mannitol transport via PEP:Pyr PTS
   Phosphoenolpyruvate [cytosol] + D-Mannitol [extracellular space] => D-Mannitol 1-phosphate [cytosol] + Pyruvate [cytosol]
   Genes: (WP_039395313.1 and WP_039395316.1) or (WP_039395313.1 and WP_039396467.1 and WP_039396469.1)

59. Manganese transport in via proton symport
   H+ [extracellular space] + Mn2+ [extracellular space] => H+ [cytosol] + Mn2+ [cytosol]
   Genes: WP_082008406.1

60. Sodium proton antiporter (H:NA is 2)
   Sodium [cytosol] + 2 H+ [extracellular space] => 2 H+ [cytosol] + Sodium [extracellular space]
   Genes: WP_039397042.1

61. Nickel transport via ABC system, EC 3.6.3.24
   ATP [cytosol] + H2O [cytosol] + Nickel [extracellular space] => ADP [cytosol] + H+ [cytosol] + Nickel [cytosol] + Phosphate [cytosol]
   Genes: WP_052226250.1

62. Nitrate transport in via proton symport
   Nitrate [cytosol] + H+ [extracellular space] => H+ [cytosol] + Nitrate [extracellular space]

63. O-antigen unit (O5) translocase
   H+ [periplasm] + Undecaprenyl diphosphate galactose-rhamnose-mannose-abequose-acetyl [cytosol] => H+ [cytosol] + Undecaprenyl diphosphate galactose-rhamnose-mannose-abequose-acetyl [periplasm]

64. O-antigen unit (O5) translocase
   Undecaprenyl diphosphate galactose-rhamnose-mannose-abequose-acetyl [periplasm] => Undecaprenyl diphosphate galactose-rhamnose-mannose-abequose-acetyl [extracellular space]

65. Phosphate transport via ABC system, EC 3.6.3.27
   ATP [cytosol] + H2O [cytosol] + Phosphate [extracellular space] => ADP [cytosol] + H+ [cytosol] + 2 Phosphate [cytosol]
   Genes: WP_039401993.1

66. L-proline transport via ABC system
   ATP [cytosol] + H2O [cytosol] + L-Proline [extracellular space] => ADP [cytosol] + H+ [cytosol] + Phosphate [cytosol] + L-Proline [cytosol]
   Genes: WP_039397092.1 and WP_039397094.1 and WP_039397096.1 and WP_052226448.1

67. Putrescine transport via ABC system, EC 3.6.3.31
   ATP [cytosol] + H2O [cytosol] + Putrescine [extracellular space] => ADP [cytosol] + H+ [cytosol] + Phosphate [cytosol] + Putrescine [cytosol]
   Genes: WP_039403447.1 and WP_052227044.1 and WP_052227047.1 and WP_082008398.1

68. Agmatine/putrescine antiporter (periplasm)
   Putrescine [cytosol] + Agmatine [periplasm] <=> Agmatine [cytosol] + Putrescine [periplasm]

69. D-ribose transport via ABC system, EC 3.6.3.17
   ATP [cytosol] + H2O [cytosol] + D-Ribose [extracellular space] => ADP [cytosol] + H+ [cytosol] + Phosphate [cytosol] + D-Ribose [cytosol]
   Genes: WP_039397332.1 and WP_039400965.1 and WP_039400969.1

70. SKMt2
   H+ [extracellular space] + Shikimate [extracellular space] <=> H+ [cytosol] + Shikimate [cytosol]
   Genes: WP_039394555.1

71. Sulfate transport in via proton symport
   H+ [extracellular space] + Sulfate [extracellular space] => H+ [cytosol] + Sulfate [cytosol]
   Genes: WP_039399109.1 or WP_039401059.1

72. Spermidine transport via ABC system, EC 3.6.3.31
   ATP [cytosol] + H2O [cytosol] + Spermidine [extracellular space] => ADP [cytosol] + H+ [cytosol] + Phosphate [cytosol] + Spermidine [cytosol]
   Genes: WP_039403447.1 and WP_052227044.1 and WP_052227047.1 and WP_082008398.1

73. Sulfate transport via ABC system, EC 3.6.3.25
   ATP [cytosol] + H2O [cytosol] + Sulfate [extracellular space] => ADP [cytosol] + H+ [cytosol] + Phosphate [cytosol] + Sulfate [cytosol]
   Genes: WP_039403449.1

74. Thiamine transport via ABC system
   ATP [cytosol] + H2O [cytosol] + Thiamin [extracellular space] => ADP [cytosol] + H+ [cytosol] + Phosphate [cytosol] + Thiamin [cytosol]

75. Trehalose  transport via ABC system
   ATP [cytosol] + H2O [cytosol] + Trehalose [extracellular space] => ADP [cytosol] + H+ [cytosol] + Phosphate [cytosol] + Trehalose [cytosol]
   Genes: WP_039397332.1 and WP_039400965.1 and WP_039400969.1

76. Thiosulfate transport via ABC system, EC 3.6.3.25
   ATP [cytosol] + H2O [cytosol] + Thiosulfate [extracellular space] => ADP [cytosol] + H+ [cytosol] + Phosphate [cytosol] + Thiosulfate [cytosol]
   Genes: WP_039403449.1

77. Uracil transport in via proton symport
   H+ [extracellular space] + Uracil [extracellular space] => H+ [cytosol] + Uracil [cytosol]
   Genes: WP_039394714.1 or WP_039395596.1

78. Urate permease
   H+ [extracellular space] + Urate [extracellular space] <=> H+ [cytosol] + Urate [cytosol]

79. Xanthine transport in via proton symport
   H+ [extracellular space] + Xanthine [extracellular space] => H+ [cytosol] + Xanthine [cytosol]
   Genes: WP_039399099.1

80. Xylotriose ABC transport
   ATP [cytosol] + H2O [cytosol] + Xylotriose [extracellular space] => ADP [cytosol] + H+ [cytosol] + Phosphate [cytosol] + Xylotriose [cytosol]

81. D-xylose transport via ABC system
   ATP [cytosol] + H2O [cytosol] + D-Xylose [extracellular space] => ADP [cytosol] + H+ [cytosol] + Phosphate [cytosol] + D-Xylose [cytosol]
   Genes: (WP_039395340.1 and WP_039397135.1 and WP_052226453.1) or (WP_039397332.1 and WP_039400965.1 and WP_039400969.1)

82. Oligo-xylan ABC transport
   ATP [cytosol] + H2O [cytosol] + Xylan (4 backbone units, 1 glcur side chain) [extracellular space] => ADP [cytosol] + H+ [cytosol] + Phosphate [cytosol] + Xylan (4 backbone units, 1 glcur side chain) [cytosol]

83. Xylobiose ABC transport
   ATP [cytosol] + H2O [cytosol] + Xylobiose [extracellular space] => ADP [cytosol] + H+ [cytosol] + Phosphate [cytosol] + Xylobiose [cytosol]

84. D-xylose transport in via proton symport
   H+ [extracellular space] + D-Xylose [extracellular space] => H+ [cytosol] + D-Xylose [cytosol]
   Genes: WP_039394077.1

85. Cobalt transport via ABC system
   ATP [cytosol] + H2O [cytosol] + Co2+ [extracellular space] => ADP [cytosol] + Co2+ [cytosol] + H+ [cytosol] + Phosphate [cytosol]
   Genes: WP_039394827.1 and WP_039400052.1

86. Cobalt (Co+2) transport via diffusion (extracellular to cytoplasm)
   Co2+ [cytosol] <=> Co2+ [extracellular space]
   Genes: WP_039396386.1

87. Copper transport via ABC system, EC 3.6.3.4
   ATP [cytosol] + H2O [cytosol] + Cu2+ [extracellular space] => ADP [cytosol] + Cu2+ [cytosol] + H+ [cytosol] + Phosphate [cytosol]
   Genes: WP_039401896.1

88. Copper export via ATPase, EC 3.6.3.4
   ATP [cytosol] + Cu2+ [cytosol] + H2O [cytosol] => ADP [cytosol] + H+ [cytosol] + Phosphate [cytosol] + Cu2+ [extracellular space]
   Genes: WP_039399887.1 or WP_039401896.1

89. Zinc transport out via antiport
   Zinc [cytosol] + H+ [extracellular space] + Potassium [extracellular space] => H+ [cytosol] + Potassium [cytosol] + Zinc [extracellular space]
   Genes: WP_039399366.1

90. Zinc transport via ABC system, EC 3.6.3.5
   ATP [cytosol] + H2O [cytosol] + Zinc [extracellular space] => ADP [cytosol] + H+ [cytosol] + Phosphate [cytosol] + Zinc [cytosol]

Subsystem: Transport